# Biosynthesis of vancomycin group antibiotics - Nocardia seriolae
KEGG pathway nsr01055
Organism: Nocardia seriolae (Prokaryotes > Bacteria > Actinomycetota > Nocardia)
Projected from a reference pathway through KEGG orthologs, so not all of it need apply to this organism.
Class: Metabolism > Metabolism of terpenoids and polyketides

Reactions:
* dTDP-glucose => dTDP-4-oxo-6-deoxy-D-glucose. dTDP-glucose <=> dTDP-4-oxo-6-deoxy-D-glucose + H2O (R06513, EC 4.2.1.46). Catalysed by dTDP-glucose 4,6-dehydratase: rfbB (NS506_00823).

Other genes on the map:
* gtfB (NS506_05801): Vancomycin aglycone glucosyltransferase [K16444; EC 2.4.1.310]
